# Oxidative phosphorylation - Pseudomonas stagnisoli
KEGG pathway pstp00190
Organism: Pseudomonas stagnisoli (Prokaryotes > Bacteria > other Gammaproteobacteria > Pseudomonas)
The steps and any description are KEGG's general ones. This genome's genes are matched to them by orthology.
Only part of this genome's gene assignments is listed here.
Class: Metabolism > Energy metabolism

## Reactions
Ubiquinone + NADH + H+ => Ubiquinol + NAD+. Ubiquinone + NADH + H+ + 4 H+ <=> Ubiquinol + NAD+ + 4 H+ (R11945, EC 7.1.1.2). Catalysed by NADH-quinone oxidoreductase subunit F: nuoF (ACOAPY_12740); NADH-quinone oxidoreductase subunit H: nuoH (ACOAPY_12750); NADH-quinone oxidoreductase subunit I: nuoI (ACOAPY_12755); NADH-quinone oxidoreductase subunit J: nuoJ (ACOAPY_12760); NADH-quinone oxidoreductase subunit L: nuoL (ACOAPY_12770); NADH-quinone oxidoreductase subunit M: nuoM (ACOAPY_12775).

## Other genes on the map
ccoO (ACOAPY_11925): cytochrome c oxidase cbb3-type subunit II [K00405]
ccoO (ACOAPY_11940): cytochrome c oxidase cbb3-type subunit II [K00405]
ppk1 (ACOAPY_02270): polyphosphate kinase [K00937; EC 2.7.4.1]
atpE (ACOAPY_00820): F-type H+-transporting ATPase subunit c [K02110]
atpA (ACOAPY_00835): F-type H+/Na+-transporting ATPase subunit alpha [K02111; EC 7.1.2.2, 7.2.2.1]
atpD (ACOAPY_00845): F-type H+/Na+-transporting ATPase subunit beta [K02112; EC 7.1.2.2, 7.2.2.1]
atpG (ACOAPY_00840): F-type H+-transporting ATPase subunit gamma [K02115]
cyoE (ACOAPY_00430): heme o synthase [K02257; EC 2.5.1.141]

## Modules complete in this genome
Cytochrome c oxidase, cbb3-type (M00156)
NADH:quinone oxidoreductase, prokaryotes (M00144)
F-type ATPase, prokaryotes and chloroplasts (M00157)
